MapMan bin: Protein biosynthesis > organelle machinery > plastidial ribosome > small ribosomal subunit proteome > component psPSRP4
Species: Setaria italica
Database: MapMan bin assignment (PLAZA 5.0)
Identifier: 17.7.2.2.24
Parent bin: Protein biosynthesis > organelle machinery > plastidial ribosome > small ribosomal subunit proteome

Genes assigned to this bin (1):
- Seita.4G218100
